pyrimidine deoxyribonucleotides de novo biosynthesis II

Organism: Calotropis gigantea
Source: CgiganteaCyc enzyme list, placed on PMN pathways by enzyme name (computationally predicted pathway/genome database)

Reactions in order:
1. formate + CTP + H+ => dCTP + CO2 + H2O (EC 1.1.98.6; RXN0-723)
   no enzyme is linked to this step in the database
2. H+ + H2O + dCTP => ammonium + dUTP (EC 3.5.4.13; DCTP-DEAM-RXN)
   no enzyme is linked to this step in the database
3. formate + UTP + H+ => dUTP + CO2 + H2O (EC 1.1.98.6; RXN0-724)
   no enzyme is linked to this step in the database
4. dUTP + H2O => H+ + dUMP + diphosphate (EC 3.6.1.23, 3.6.1.9; DUTP-PYROP-RXN)
   no enzyme is linked to this step in the database
   follows step 2
5. a 5,10-methylenetetrahydrofolate + dUMP => dTMP + a 7,8-dihydrofolate (EC 2.1.1.45; THYMIDYLATESYN-RXN)
   enzyme: thymidylate synthase, encoded by CAL_G003419
6. ATP + dTMP => ADP + dTDP (EC 2.7.4.12, 2.7.4.13, 2.7.4.9; DTMPKI-RXN)
   enzyme: dTMP kinase, encoded by CAL_G010261, CAL_G017428
7. ATP + dTDP => ADP + dTTP (EC 2.7.4.6; DTDPKIN-RXN)
   no enzyme is linked to this step in the database

Genes (3): CAL_G003419, CAL_G010261, CAL_G017428

Identifier: PWY-7187
Pathway class: Pyrimidine Deoxyribonucleotide De Novo Biosynthesis
Part of: superpathway of pyrimidine deoxyribonucleotides de novo biosynthesis (E. coli)
Linked pathways: dCTP -> pyrimidine deoxyribonucleotides de novo biosynthesis I
Evidence in the reference record: experimental
